UMP biosynthesis via de novo pathway in Pseudoalteromonas espejiana

Class: Pyrimidine metabolism. Proteins placed by automatic annotation (unreviewed entries).

Sub-pathway: (S)-dihydroorotate from bicarbonate
Step 1 of 3: carbamoyl-phosphate synthase (glutamine-hydrolyzing) (EC 6.3.5.5); glutaminase (EC 3.5.1.2). Genes: carA (PES01_21050, A0A510XW48)
  hydrogencarbonate + L-glutamine + 2 ATP + H2O = carbamoyl phosphate + L-glutamate + 2 ADP + phosphate + 2 H(+) [RHEA:18633]
  L-glutamine + H2O = L-glutamate + NH4(+) [RHEA:15889]
Step 1 of 3: carbamoyl-phosphate synthase (glutamine-hydrolyzing) (EC 6.3.5.5); carbamoyl-phosphate synthase (ammonia) (EC 6.3.4.16). Genes: carB (PES01_21040, A0A510XWC2)
  hydrogencarbonate + L-glutamine + 2 ATP + H2O = carbamoyl phosphate + L-glutamate + 2 ADP + phosphate + 2 H(+) [RHEA:18633]
  hydrogencarbonate + NH4(+) + 2 ATP = carbamoyl phosphate + 2 ADP + phosphate + 2 H(+) [RHEA:18029]
Step 2 of 3: aspartate carbamoyltransferase (EC 2.1.3.2). Genes: pyrB (PES01_15820, A0A510XVZ3)
  carbamoyl phosphate + L-aspartate = N-carbamoyl-L-aspartate + phosphate + H(+) [RHEA:20013]
Step 3 of 3: dihydroorotase (EC 3.5.2.3). Genes: pyrC (PES01_21570, A0A510XWD4)
  (S)-dihydroorotate + H2O = N-carbamoyl-L-aspartate + H(+) [RHEA:24296]

Sub-pathway: orotate from (S)-dihydroorotate (quinone route)
Step 1 of 1: dihydroorotate dehydrogenase (quinone) (EC 1.3.5.2). Genes: pyrD (PES01_25180, A0A510XX93)
  (S)-dihydroorotate + a quinone = orotate + a quinol [RHEA:30187]

Sub-pathway: UMP from orotate
Step 1 of 2: orotate phosphoribosyltransferase (EC 2.4.2.10). Genes: pyrE (PES01_35520, A0A510Y226)
  orotidine 5'-phosphate + diphosphate = orotate + 5-phospho-alpha-D-ribose 1-diphosphate [RHEA:10380]
Step 2 of 2: orotidine-5'-phosphate decarboxylase (EC 4.1.1.23). Genes: pyrF (PES01_31510, A0A510XZ19)
  orotidine 5'-phosphate + H(+) = UMP + CO2 [RHEA:11596]
